Gut microbiome atlas model msp_1880: Selenocompound metabolism
Organism: unclassified Phascolarctobacterium (metagenomic species pangenome msp_1880)
5 reactions.
The model file names no subsystems; reactions are grouped by the subsystem or pathway that their identifiers have in BiGG, VMH, KEGG or MetaCyc, so a group may be only a fragment of its pathway.

reaction | equation | compartment | EC | gene rule | PMID
Selenomethionine methanethiol-lyase (deaminating) | H2O + Selenomethionine <-> NH3 + 2-Oxobutyrate + Methaneselenol | cytosol | 4.4.1.11 | - | -
O-Succinyl-L-homoserine succinate-lyase (adding cysteine) | Selenocysteine + O-Succinylhomoserine <-> Succinate + H+ + Selenocystathionine | cytosol | 2.5.1.48 | - | -
Selenocystathionine L-homocysteine-lyase (deaminating) | H2O + Selenocystathionine -> NH3 + Pyruvate + Selenohomocysteine | cytosol | 4.4.1.8 | - | -
O-Phosphorylhomoserine succinate-lyase (adding cysteine) | Selenocysteine + O-Phosphorylhomoserine <-> Phosphate + H+ + Selenocystathionine | cytosol | 2.5.1.48 | - | -
Hydrogen selenide:NADP+ oxidoreductase | 3 NADPH + 3 H+ + Selenite -> 3 H2O + 3 NADP + Selenide | cytosol | 1.8.1.- | - | -